One subsystem of AGORA2 Streptococcus downei F0415, a genome-scale metabolic model of Streptococcus downei F0415, version 2.01: 13 reactions and 17 genes.

1. acetaldehyde dehydrogenase (acetylating), EC 1.2.1.10
   Acetaldehyde + CoA + NAD+ <=> Acetyl-CoA + H+ + NADH  (cytosol)
   Genes: Streptococcus_downei_F0415__.RAST.CDS.1089

2. Acetyl-CoA:carbon-dioxide ligase (ADP-forming), EC 6.4.1.2
   Acetyl-CoA + Carboxybiotin-carboxyl-carrier protein => Holocarboxylase (biotin covalent bound to Lys residue of apoC) + Malonyl-CoA  (cytosol)
   Genes: Streptococcus_downei_F0415__.RAST.CDS.1065 and Streptococcus_downei_F0415__.RAST.CDS.1064

3. phosphotransacetylase, EC 2.3.1.8
   Acetyl-CoA + phosphate <=> Acetyl phosphate + CoA  (cytosol)
   Genes: Streptococcus_downei_F0415__.RAST.CDS.1289

4. acetate kinase, EC 2.7.2.1
   Acetate + ATP <=> Acetyl phosphate + ADP  (cytosol)
   Genes: Streptococcus_downei_F0415__.RAST.CDS.283

5. alcohol dehydrogenase (glycerol), EC 1.1.1.1
   D-Glyceraldehyde + H+ + NADH <=> Glycerol + NAD+  (cytosol)
   Genes: Streptococcus_downei_F0415__.RAST.CDS.1089 or Streptococcus_downei_F0415__.RAST.CDS.1022

6. L-Lactate dehydrogenase, irreversible
   2 Ferricytochrome c + L-lactate => 2 Ferrocytochrome C + 2 H+ + Pyruvate  (cytosol)
   Genes: Streptococcus_downei_F0415__.RAST.CDS.1293 or Streptococcus_downei_F0415__.RAST.CDS.1197

7. pyruvate formate lyase, EC 2.3.1.54
   CoA + Pyruvate => Acetyl-CoA + Formate  (cytosol)
   Genes: (Streptococcus_downei_F0415__.RAST.CDS.1669 or Streptococcus_downei_F0415__.RAST.CDS.86) or Streptococcus_downei_F0415__.RAST.CDS.1974

8. L-Lactate dehydrogenase (ubiquinone), EC 1.1.2.3
   L-lactate + Ubiquinone-8 => Pyruvate + Ubiquinol-8  (cytosol)
   Genes: Streptococcus_downei_F0415__.RAST.CDS.1197 or Streptococcus_downei_F0415__.RAST.CDS.1293

9. L-Lactate dehydrogenase (menaquinone), EC 1.1.2.3
   L-lactate + Menaquinone 8 => Menaquinol 8 + Pyruvate  (cytosol)
   Genes: Streptococcus_downei_F0415__.RAST.CDS.1293 or Streptococcus_downei_F0415__.RAST.CDS.1197

10. phosphoenolpyruvate carboxylase, reversible, EC 4.1.1.31
   H+ + Oxaloacetate + phosphate <=> CO2 + H2O + Phosphoenolpyruvate  (cytosol)
   Genes: Streptococcus_downei_F0415__.RAST.CDS.1967

11. Dihydroxyacetone phosphotransferase, EC 2.7.1.121
   glycerone + Phosphoenolpyruvate => Dihydroxyacetone phosphate + Pyruvate  (cytosol)
   Genes: Streptococcus_downei_F0415__.RAST.CDS.179 or Streptococcus_downei_F0415__.RAST.CDS.179 or Streptococcus_downei_F0415__.RAST.CDS.180 or Streptococcus_downei_F0415__.RAST.CDS.181

12. Hydroxyacylglutathione Hydrolase, EC 3.1.2.6
   H2O + (R)-S-lactoylglutathionate(1-) => Reduced glutathione + H+ + D-lactate  (cytosol)
   Genes: Streptococcus_downei_F0415__.RAST.CDS.1867

13. Lactoylglutathione Lyase, EC 4.4.1.5
   Reduced glutathione + methylglyoxal => (R)-S-lactoylglutathionate(1-)  (cytosol)
   Genes: Streptococcus_downei_F0415__.RAST.CDS.2110

Genes: Streptococcus_downei_F0415__.RAST.CDS.1089, Streptococcus_downei_F0415__.RAST.CDS.1065, Streptococcus_downei_F0415__.RAST.CDS.1064, Streptococcus_downei_F0415__.RAST.CDS.283, Streptococcus_downei_F0415__.RAST.CDS.1022, Streptococcus_downei_F0415__.RAST.CDS.179, Streptococcus_downei_F0415__.RAST.CDS.180, Streptococcus_downei_F0415__.RAST.CDS.181, Streptococcus_downei_F0415__.RAST.CDS.1867, Streptococcus_downei_F0415__.RAST.CDS.2110, Streptococcus_downei_F0415__.RAST.CDS.1293, Streptococcus_downei_F0415__.RAST.CDS.1197, Streptococcus_downei_F0415__.RAST.CDS.1669, Streptococcus_downei_F0415__.RAST.CDS.86, Streptococcus_downei_F0415__.RAST.CDS.1974, Streptococcus_downei_F0415__.RAST.CDS.1967, Streptococcus_downei_F0415__.RAST.CDS.1289

Subsystem: Pyruvate metabolism